Amine and polyamine biosynthesis

Organism: Oryza barthii
Source: Plant Reactome R-OBA-5096066; GO: amine biosynthetic process (GO:0009309)

Inferred computationally, by protein orthology, from the curated rice pathway; names of forms and residue numbers follow that pathway's proteins.

Part of: Metabolism and regulation
Child pathways:
- Putrescine biosynthesis I
- Putrescine biosynthesis II
- Spermine biosynthesis
- Spermidine biosynthesis
- Allantoin degradation

Participating genes (sub-pathways included) (13): OBART01G03960, OBART01G26720, OBART02G19210, OBART04G00340, OBART04G17500, OBART04G29890, OBART06G01930, OBART06G17050, OBART06G23970, OBART07G11230, OBART07G14980, OBART10G03780, OBART12G17870